5-phospho-alpha-D-ribose 1-diphosphate biosynthesis in Brevundimonas alba

Class: Metabolic intermediate biosynthesis. Proteins placed by automatic annotation (unreviewed entries).

Sub-pathway: 5-phospho-alpha-D-ribose 1-diphosphate from D-ribose 5-phosphate (route I)
Step 1 of 1: ribose-phosphate diphosphokinase (EC 2.7.6.1). Genes: prs (GGQ87_000259, A0A7X5YHD4)
  D-ribose 5-phosphate + ATP = 5-phospho-alpha-D-ribose 1-diphosphate + AMP + H(+) [RHEA:15609]
